Adenosylcobalamin biosynthesis in Romboutsia weinsteinii

Class: Cofactor biosynthesis. Proteins placed by automatic annotation (unreviewed entries).

Sub-pathway: cob(II)yrinate a,c-diamide from sirohydrochlorin (anaerobic route)
Step 6 of 10: cobalt-precorrin-5B (C(1))-methyltransferase (EC 2.1.1.195). Genes: cbiD (CHL78_016425, A0A371IZ82)
  Co-precorrin-5B + S-adenosyl-L-methionine = Co-precorrin-6A + S-adenosyl-L-homocysteine [RHEA:26285]
Step 10 of 10: cobyrinate a,c-diamide synthase (glutamine-hydrolyzing) (EC 6.3.5.11). Genes: cbiA (CHL78_016450, A0A371IZ93)
  cob(II)yrinate + 2 L-glutamine + 2 ATP + 2 H2O = cob(II)yrinate a,c diamide + 2 L-glutamate + 2 ADP + 2 phosphate + 2 H(+) [RHEA:26289]

Sub-pathway: adenosylcobalamin from cob(II)yrinate a,c-diamide
Step 2 of 7: corrinoid adenosyltransferase (EC 2.5.1.17). Genes: CHL78_010175 (A0A371J3I5), CHL78_007955 (A0A371J5G8)
  2 cob(II)yrinate a,c diamide + reduced [electron-transfer flavoprotein] + 2 ATP = 2 adenosylcob(III)yrinate a,c-diamide + 2 triphosphate + oxidized [electron-transfer flavoprotein] + 3 H(+) [RHEA:11528]
  2 cob(II)alamin + reduced [electron-transfer flavoprotein] + 2 ATP = 2 adenosylcob(III)alamin + 2 triphosphate + oxidized [electron-transfer flavoprotein] + 3 H(+) [RHEA:28671]
Step 5 of 7: adenosylcobinamide-phosphate guanylyltransferase (EC 2.7.7.62); adenosylcobinamide kinase (EC 2.7.1.156). Genes: CHL78_019130 (A0A371IXR6)
  adenosylcob(III)inamide phosphate + GTP + H(+) = adenosylcob(III)inamide-GDP + diphosphate [RHEA:22712]
  adenosylcob(III)inamide + ATP = adenosylcob(III)inamide phosphate + ADP + H(+) [RHEA:15769]
  adenosylcob(III)inamide + GTP = adenosylcob(III)inamide phosphate + GDP + H(+) [RHEA:15765]
Step 7 of 7: adenosylcobinamide-GDP ribazoletransferase (EC 2.7.8.26). Genes: cobS (CHL78_019135, A0A371IXQ6)
  alpha-ribazole + adenosylcob(III)inamide-GDP = adenosylcob(III)alamin + GMP + H(+) [RHEA:16049]
  alpha-ribazole 5'-phosphate + adenosylcob(III)inamide-GDP = adenosylcob(III)alamin 5'-phosphate + GMP + H(+) [RHEA:23560]

Not placed at a step:
Other members. Genes: cbiM (CHL78_018540, A0A371IY32), cbiN (CHL78_018535, A0A371IY33), CHL78_016395 (A0A371IZ76), CHL78_016385 (A0A371IZ77), CHL78_016420 (A0A371IZ84), CHL78_016430 (A0A371IZ85), cobJ (CHL78_016400, A0A371IZ87), CHL78_016415 (A0A371IZ90), CHL78_016410 (A0A371IZ98), cobD (CHL78_016445, A0A371IZA3), cobQ (CHL78_016455, A0A371IZA4)
